Murein Recycling in Streptomyces venezuelae ATCC 15439
Subsystem of EMBL GEMs Streptomyces venezuelae ATCC 15439, a genome-scale metabolic model of Streptomyces venezuelae ATCC 15439. It holds 25 reactions and 19 genes.
The model file names no subsystems; reactions are grouped by the subsystem or pathway that their identifiers have in BiGG, VMH, KEGG or MetaCyc, so a group may be only a fragment of its pathway.

1. D-alanine-D-alanine dipeptidase, EC 3.4.13.22
   D-Alanyl-D-alanine + H2O -> 2 D-Alanine  (cytosol)
   Genes: WP_055644649.1 or WP_079037445.1

2. Murein D,D-endopeptidase (murein5px4p) (periplasm)
   H2O + Two disacharide linked murein units, pentapeptide crosslinked tetrapeptide (A2pm->D-ala) (middle of chain) -> Two linked disacharide pentapeptide and tetrapeptide murein units (uncrosslinked, middle of chain)  (periplasm)
   Genes: WP_055642933.1 or WP_057950473.1

3. Murein D,D-endopeptidase (murein4px4px4p) (periplasm)
   H2O + Three disacharide linked murein units (tetrapeptide crosslinked tetrapeptide (A2pm->D-ala) & tetrapeptide corsslinked tetrapeptide (A2pm->D-ala)) (middle of chain) -> Three disacharide linked murein units (tetrapeptide crosslinked tetrapeptide (A2pm->D-ala), one uncrosslinked tetrapaptide) (middle of chain)  (periplasm)
   Genes: WP_055642933.1 or WP_057950473.1

4. Murein lytic transglycosylase (murein4px4p4p) (periplasm)
   Three disacharide linked murein units (tetrapeptide crosslinked tetrapeptide (A2pm->D-ala), one uncrosslinked tetrapaptide) (middle of chain) -> N-Acetyl-D-glucosamine(anhydrous)N-Acetylmuramyl-tetrapeptide + Two disacharide linked murein units, tetrapeptide corsslinked tetrapeptide (A2pm->D-ala) (middle of chain)  (periplasm)
   Genes: WP_055643658.1

5. GlcNAc-anhMurNAc tetrapeptide transport in via proton symport (periplasm)
   N-Acetyl-D-glucosamine(anhydrous)N-Acetylmuramyl-tetrapeptide [periplasm] + H+ [periplasm] -> N-Acetyl-D-glucosamine(anhydrous)N-Acetylmuramyl-tetrapeptide [cytosol] + H+ [cytosol]

6. N-Acetyl-D-glucosamine(anhydrous)N-Acetylmuramyl-tetrapeptide amidase
   N-Acetyl-D-glucosamine(anhydrous)N-Acetylmuramyl-tetrapeptide + H2O -> L-alanine-D-glutamate-meso-2,6-diaminoheptanedioate-D-alanine + N-Acetyl-D-glucosamine(anhydrous)N-Acetylmuramic acid  (cytosol)
   Genes: WP_079037191.1

7. Tetrapeptide L,D-carboxypeptidase
   L-alanine-D-glutamate-meso-2,6-diaminoheptanedioate-D-alanine + H2O -> L-alanine-D-glutamate-meso-2,6-diaminoheptanedioate + D-Alanine  (cytosol)
   Genes: WP_055640563.1

8. UDP-N-acetylmuramate:L-alanyl-gamma-D-glutamyl-meso-diaminopimelate ligase
   L-alanine-D-glutamate-meso-2,6-diaminoheptanedioate + ATP + UDP-N-acetylmuramate -> ADP + H+ + Phosphate + UDP-N-acetylmuramoyl-L-alanyl-D-gamma-glutamyl-meso-2,6-diaminopimelate  (cytosol)

9. N-Acetyl-D-glucosamine(anhydrous)N-Acetylmuramyl beta -1,4-N-acetylglucosaminidase
   N-Acetyl-D-glucosamine(anhydrous)N-Acetylmuramic acid + H2O -> N-Acetyl-D-glucosamine + 1,6-anhydrous-N-Acetylmuramate  (cytosol)
   Genes: WP_055643368.1

10. N-acetylglucosamine kinase, EC 2.7.1.59
   N-Acetyl-D-glucosamine + ATP -> N-Acetyl-D-glucosamine 6-phosphate + ADP + H+  (cytosol)

11. 1,6-anhydrous-N-Acetylmuramate kinase
   1,6-anhydrous-N-Acetylmuramate + ATP + H2O -> N-acetylmuramate 6-phosphate + ADP + H+  (cytosol)

12. N-Acetyl-D-glucosamine(anhydrous)N-Acetylmuramyl-tetrapeptide L,D-carboxypeptidase
   N-Acetyl-D-glucosamine(anhydrous)N-Acetylmuramyl-tetrapeptide + H2O -> D-Alanine + N-Acetyl-D-glucosamine(anhydrous)N-Acetylmuramyl-tripeptide  (cytosol)
   Genes: WP_055640563.1

13. N-Acetyl-D-glucosamine(anhydrous)N-Acetylmuramyl-tripeptide amidase
   N-Acetyl-D-glucosamine(anhydrous)N-Acetylmuramyl-tripeptide + H2O -> L-alanine-D-glutamate-meso-2,6-diaminoheptanedioate + N-Acetyl-D-glucosamine(anhydrous)N-Acetylmuramic acid  (cytosol)
   Genes: WP_079037191.1

14. N-Acetyl-D-glucosamine(anhydrous)N-Acetylmuramyl-tripeptide beta -1,4-N-acetylglucosaminidase
   N-Acetyl-D-glucosamine(anhydrous)N-Acetylmuramyl-tripeptide + H2O -> N-Acetyl-D-glucosamine + 1,6-anhydrous-N-Acetylmuramyl-tripeptide  (cytosol)
   Genes: WP_055643368.1

15. Anhydrous-N-Acetylmuramyl-tripeptide amidase
   1,6-anhydrous-N-Acetylmuramyl-tripeptide + H2O -> L-alanine-D-glutamate-meso-2,6-diaminoheptanedioate + 1,6-anhydrous-N-Acetylmuramate  (cytosol)
   Genes: WP_079037191.1

16. N-Acetyl-D-glucosamine(anhydrous)N-Acetylmuramyl-tetrapeptide beta -1,4-N-acetylglucosaminidase
   N-Acetyl-D-glucosamine(anhydrous)N-Acetylmuramyl-tetrapeptide + H2O -> N-Acetyl-D-glucosamine + 1,6-anhydrous-N-Acetylmuramyl-tetrapeptide  (cytosol)
   Genes: WP_055643368.1

17. Anhydrous-N-Acetylmuramyl-tetrapeptide amidase
   1,6-anhydrous-N-Acetylmuramyl-tetrapeptide + H2O -> L-alanine-D-glutamate-meso-2,6-diaminoheptanedioate-D-alanine + 1,6-anhydrous-N-Acetylmuramate  (cytosol)
   Genes: WP_079037191.1

18. Anhydrous-N-Acetylmuramyl-tetrapeptide L,D-carboxypeptidase
   1,6-anhydrous-N-Acetylmuramyl-tetrapeptide + H2O -> D-Alanine + 1,6-anhydrous-N-Acetylmuramyl-tripeptide  (cytosol)
   Genes: WP_055640563.1

19. Murein D,D-endopeptidase (murein4px4p) (periplasm)
   H2O + Two disacharide linked murein units, tetrapeptide corsslinked tetrapeptide (A2pm->D-ala) (middle of chain) -> Two linked disacharide tetrapeptide murein units (uncrosslinked, middle of chain)  (periplasm)
   Genes: WP_055642933.1 or WP_057950473.1

20. Murein lytic transglycosylase (murein4p4p) (periplasm)
   Two linked disacharide tetrapeptide murein units (uncrosslinked, middle of chain) -> 2 N-Acetyl-D-glucosamine(anhydrous)N-Acetylmuramyl-tetrapeptide  (periplasm)
   Genes: WP_055643658.1

21. Murein L,D-endopeptidase (murein5px3p) (periplasm)
   H2O + Two disacharide linked murein units, pentapeptide corsslinked tripeptide (A2pm->A2pm) (middle of chain) -> Two linked disacharide pentapeptide and tripeptide murein units (uncrosslinked, middle of chain)  (periplasm)
   Genes: WP_055639704.1 or WP_055640947.1 or WP_055641037.1 or WP_055642798.1 or WP_099054354.1

22. Murein lytic transglycosylase (murein4p3p) (periplasm)
   Two linked disacharide tetrapeptide and tripeptide murein units (uncrosslinked, middle of chain) -> N-Acetyl-D-glucosamine(anhydrous)N-Acetylmuramyl-tripeptide + N-Acetyl-D-glucosamine(anhydrous)N-Acetylmuramyl-tetrapeptide  (periplasm)
   Genes: WP_055643658.1

23. N-Acetyl-D-glucosamine(anhydrous)N-Acetylmuramyl-tripeptide amidase (periplasm)
   N-Acetyl-D-glucosamine(anhydrous)N-Acetylmuramyl-tripeptide + H2O -> L-alanine-D-glutamate-meso-2,6-diaminoheptanedioate + N-Acetyl-D-glucosamine(anhydrous)N-Acetylmuramic acid  (periplasm)
   Genes: WP_079037191.1

24. Tripeptide (LalaDgluMdap) transport via ABC system (periplasm)
   ATP [cytosol] + H2O [cytosol] + L-alanine-D-glutamate-meso-2,6-diaminoheptanedioate [periplasm] -> L-alanine-D-glutamate-meso-2,6-diaminoheptanedioate [cytosol] + ADP [cytosol] + H+ [cytosol] + Phosphate [cytosol]
   Genes: (WP_055639803.1 and WP_055641505.1 and WP_055641506.1 and WP_055641509.1 and WP_055646543.1) or (WP_055641503.1 and WP_055641505.1 and WP_055641506.1 and WP_055641509.1 and WP_055646543.1)

25. GlcNAc-anhMurNAc transport in via proton symport (periplasm)
   N-Acetyl-D-glucosamine(anhydrous)N-Acetylmuramic acid [periplasm] + H+ [periplasm] -> N-Acetyl-D-glucosamine(anhydrous)N-Acetylmuramic acid [cytosol] + H+ [cytosol]